Fructose and mannose metabolism - Arsenophonus nasoniae
KEGG pathway ans00051
Organism: Arsenophonus nasoniae (Prokaryotes > Bacteria > Enterobacteria > Arsenophonus)
The steps and any description are KEGG's general ones. This genome's genes are matched to them by orthology.
Class: Metabolism > Carbohydrate metabolism

Reactions
D-Fructose 6-phosphate <=> D-Mannose 6-phosphate. D-Mannose 6-phosphate <=> D-Fructose 6-phosphate (R00772, EC 5.3.1.8). Catalysed by mannose-6-phosphate isomerase: manA (ArsFIN_19510).
D-Fructose 6-phosphate => D-Fructose 1,6-bisphosphate. ATP + D-Fructose 6-phosphate <=> ADP + D-Fructose 1,6-bisphosphate (R00756, EC 2.7.1.11). Catalysed by 6-phosphofructokinase 1: pfkA (ArsFIN_07930).
D-Fructose 1,6-bisphosphate => D-Fructose 6-phosphate. D-Fructose 1,6-bisphosphate + H2O <=> D-Fructose 6-phosphate + Orthophosphate (R00762, EC 3.1.3.11). Catalysed by fructose-1,6-bisphosphatase I: fbp (ArsFIN_03760).
D-Fructose 1,6-bisphosphate <=> D-Glyceraldehyde 3-phosphate. D-Fructose 1,6-bisphosphate <=> Glycerone phosphate + D-Glyceraldehyde 3-phosphate (R01068, EC 4.1.2.13). Catalysed by fructose-bisphosphate aldolase, class II: fbaA (ArsFIN_36440); fructose-bisphosphate aldolase, class I: fbaB (ArsFIN_23750).
D-Glyceraldehyde 3-phosphate <=> Glycerone phosphate (R01015, EC 5.3.1.1). Catalysed by triosephosphate isomerase (TIM): tpiA (ArsFIN_00850).
D-Fructose 1-phosphate <=> Glycerone phosphate + D-Glyceraldehyde (R02568, EC 4.1.2.13). Catalysed by fructose-bisphosphate aldolase, class II: fbaA; fructose-bisphosphate aldolase, class I: fbaB.
D-Fructose 1-phosphate => D-Fructose 1,6-bisphosphate. ATP + D-Fructose 1-phosphate <=> ADP + D-Fructose 1,6-bisphosphate (R13203, EC 2.7.1.56). Catalysed by 1-phosphofructokinase: lacC (ArsFIN_05030).
D-Fructose => D-Fructose 1-phosphate. Protein N(pi)-phospho-L-histidine + D-Fructose <=> Protein histidine + D-Fructose 1-phosphate (R03232, EC 2.7.1.202). Catalysed by fructose PTS system EIIBC or EIIC component: fruA (ArsFIN_05020).
D-Mannose => D-Mannose 6-phosphate. Protein N(pi)-phospho-L-histidine + D-Mannose <=> Protein histidine + D-Mannose 6-phosphate (R02630, EC 2.7.1.191). Catalysed by mannose PTS system EIIAB component: manX_1 (ArsFIN_16620); mannose PTS system EIIC component: manY (ArsFIN_16610); mannose PTS system EIID component: manZ_1 (ArsFIN_16600).
D-Mannitol 1-phosphate <=> Mannitol. D-Mannitol 1-phosphate + H2O <=> Mannitol + Orthophosphate (R02167, EC 3.1.3.22). Catalysed by mannitol-1-/sugar-/sorbitol-6-phosphatase: yfbT (ArsFIN_26490); mannitol-1-/sugar-/sorbitol-6-/2-deoxyglucose-6-phosphatase: yniC (ArsFIN_16340).
